Path2Models BMID000000140302: Valine, leucine and isoleucine degradation
Organism: Tremblaya princeps (strain PCIT)
2 reactions.
The model assigns no subsystems; reactions are grouped by the KEGG pathway of their KEGG reaction, so a group may be only a fragment of its pathway. Arrows are two-way because the pipeline did not curate directions.

1. L-Valine:2-oxoglutarate aminotransferase, EC 2.6.1.42, 2.6.1.6
   3-methyl-2-oxobutanoate + L-glutamate ⇌ L-valine zwitterion + 2-oxoglutarate  (intracellular)
   KEGG R01214

2. L-Leucine:2-oxoglutarate aminotransferase, EC 2.6.1.42, 2.6.1.6, 2.6.1.67
   4-methyl-2-oxopentanoate + L-glutamate ⇌ L-leucine zwitterion + 2-oxoglutarate  (intracellular)
   KEGG R01090